One subsystem of AGORA2 Leuconostoc pseudomesenteroides ERR2221296, a genome-scale metabolic model of Leuconostoc pseudomesenteroides ERR2221296, version 2.01: 16 reactions and 17 genes.
Reactions are grouped by the subsystem they have in other AGORA2 strains.

1. acetaldehyde dehydrogenase (acetylating), EC 1.2.1.10
   Acetaldehyde + CoA + NAD+ ⇌ Acetyl-CoA + H+ + NADH  (cytoplasm)
   Genes: ERR2221296.contigs.RAST.CDS.1442

2. Acetyl-CoA:carbon-dioxide ligase (ADP-forming), EC 6.4.1.2
   Acetyl-CoA + Carboxybiotin-carboxyl-carrier protein → Holocarboxylase (biotin covalent bound to Lys residue of apoC) + Malonyl-CoA  (cytoplasm)
   Genes: ERR2221296.contigs.RAST.CDS.1640 and ERR2221296.contigs.RAST.CDS.1641

3. phosphotransacetylase, EC 2.3.1.8
   Acetyl-CoA + phosphate ⇌ Acetyl phosphate + CoA  (cytoplasm)
   Genes: ERR2221296.contigs.RAST.CDS.1219

4. acetate kinase, EC 2.7.2.1
   Acetate + ATP ⇌ Acetyl phosphate + ADP  (cytoplasm)
   Genes: ERR2221296.contigs.RAST.CDS.2303 or ERR2221296.contigs.RAST.CDS.1921

5. acylphosphatase (2), EC 3.6.1.7
   Acetyl phosphate + H2O → Acetate + H+ + phosphate  (cytoplasm)
   Genes: ERR2221296.contigs.RAST.CDS.1792

6. alcohol dehydrogenase (glycerol), EC 1.1.1.1
   D-Glyceraldehyde + H+ + NADH ⇌ Glycerol + NAD+  (cytoplasm)
   Genes: ERR2221296.contigs.RAST.CDS.1442 or ERR2221296.contigs.RAST.CDS.334

7. alcohol dehydrogenase (butanol), EC 1.1.1.-
   butanol + NAD+ ⇌ Butanal + H+ + NADH  (cytoplasm)
   Genes: ERR2221296.contigs.RAST.CDS.2298 and unknown gene

8. D-Lactate dehydrogenase irreversible, EC 1.1.2.4, 1.1.2.5
   2 Ferricytochrome c + D-lactate → 2 Ferrocytochrome C + 2 H+ + Pyruvate  (cytoplasm)
   Genes: ERR2221296.contigs.RAST.CDS.266 or ERR2221296.contigs.RAST.CDS.1385 or ERR2221296.contigs.RAST.CDS.1742 or ERR2221296.contigs.RAST.CDS.830

9. D-Lactate Dehydrogenase, EC 1.1.1.28
   D-lactate + NAD+ ⇌ H+ + NADH + Pyruvate  (cytoplasm)
   Genes: ERR2221296.contigs.RAST.CDS.266 or ERR2221296.contigs.RAST.CDS.1385 or ERR2221296.contigs.RAST.CDS.1742 or ERR2221296.contigs.RAST.CDS.830

10. pyruvate oxidase, EC 1.2.3.3
   H+ + O2 + phosphate + Pyruvate → Acetyl phosphate + CO2 + Hydrogen peroxide  (cytoplasm)
   Genes: ERR2221296.contigs.RAST.CDS.829

11. D-lactate dehydrogenase, EC 1.1.2.4
   D-lactate + Ubiquinone-8 → Pyruvate + Ubiquinol-8  (cytoplasm)
   Genes: ERR2221296.contigs.RAST.CDS.1385 or ERR2221296.contigs.RAST.CDS.266 or ERR2221296.contigs.RAST.CDS.1742 or ERR2221296.contigs.RAST.CDS.830

12. L-Lactate dehydrogenase, irreversible
   2 Ferricytochrome c + L-lactate → 2 Ferrocytochrome C + 2 H+ + Pyruvate  (cytoplasm)
   Genes: ERR2221296.contigs.RAST.CDS.1413

13. L-Lactate dehydrogenase (ubiquinone), EC 1.1.2.3
   L-lactate + Ubiquinone-8 → Pyruvate + Ubiquinol-8  (cytoplasm)
   Genes: ERR2221296.contigs.RAST.CDS.1413

14. L-Lactate dehydrogenase (menaquinone), EC 1.1.2.3
   L-lactate + Menaquinone 8 → Menaquinol 8 + Pyruvate  (cytoplasm)
   Genes: ERR2221296.contigs.RAST.CDS.1413

15. Malic Enzyme (NADP), EC 1.1.1.40
   L-malate + NADP+ → CO2 + NADPH + Pyruvate  (cytoplasm)
   Genes: ERR2221296.contigs.RAST.CDS.560

16. phosphoenolpyruvate carboxylase, reversible, EC 4.1.1.31
   H+ + Oxaloacetate + phosphate ⇌ CO2 + H2O + Phosphoenolpyruvate  (cytoplasm)
   Genes: ERR2221296.contigs.RAST.CDS.1081

Genes: ERR2221296.contigs.RAST.CDS.1442, ERR2221296.contigs.RAST.CDS.1640, ERR2221296.contigs.RAST.CDS.1641, ERR2221296.contigs.RAST.CDS.2303, ERR2221296.contigs.RAST.CDS.1921, ERR2221296.contigs.RAST.CDS.1792, ERR2221296.contigs.RAST.CDS.334, ERR2221296.contigs.RAST.CDS.2298, ERR2221296.contigs.RAST.CDS.266, ERR2221296.contigs.RAST.CDS.1385, ERR2221296.contigs.RAST.CDS.1742, ERR2221296.contigs.RAST.CDS.830, ERR2221296.contigs.RAST.CDS.1413, ERR2221296.contigs.RAST.CDS.560, ERR2221296.contigs.RAST.CDS.1081, ERR2221296.contigs.RAST.CDS.1219, ERR2221296.contigs.RAST.CDS.829

Subsystem: Pyruvate metabolism